Pathway: Pyrimidine metabolism - Paradevosia tibetensis
KEGG pathway yti00240
Organism: Paradevosia tibetensis (Prokaryotes > Bacteria > Alphaproteobacteria > Paradevosia)
Genes are placed on KEGG's reference pathway by orthology. The organism may not use every step.
Class: Metabolism > Nucleotide metabolism

Pyrimidine degradation, uracil => beta-alanine, thymine => 3-aminoisobutanoate (module M00046, complete in this genome):
(1) Uracil <=> 5,6-Dihydrouracil. 5,6-Dihydrouracil + NAD+ <=> Uracil + NADH + H+ (R00977, EC 1.3.1.1). Catalysed by dihydropyrimidine dehydrogenase (NAD+) subunit PreT: FNA67_21465; dihydropyrimidine dehydrogenase (NAD+) subunit PreA: preA (FNA67_21460).
(2) 5,6-Dihydrouracil <=> 3-Ureidopropionate. 5,6-Dihydrouracil + H2O <=> 3-Ureidopropionate (R02269, EC 3.5.2.2). Catalysed by dihydropyrimidinase: hydA (FNA67_21405).
(3) 3-Ureidopropionate => beta-Alanine. 3-Ureidopropionate + H2O <=> beta-Alanine + CO2 + Ammonia (R00905, EC 3.5.1.6). Catalysed by beta-ureidopropionase / N-carbamoyl-L-amino-acid hydrolase: FNA67_01875, FNA67_21415.
(4) New starting compound: Thymine <=> (R)-5,6-Dihydrothymine. (R)-5,6-Dihydrothymine + NAD+ <=> Thymine + NADH + H+ (R11026, EC 1.3.1.1). Catalysed by dihydropyrimidine dehydrogenase (NAD+) subunit PreT: FNA67_21465; dihydropyrimidine dehydrogenase (NAD+) subunit PreA: preA.
(5) (R)-5,6-Dihydrothymine <=> (R)-3-Ureidoisobutyrate. (R)-5,6-Dihydrothymine + H2O <=> (R)-3-Ureidoisobutyrate (R03055, EC 3.5.2.2). Catalysed by dihydropyrimidinase: hydA.
(6) (R)-3-Ureidoisobutyrate => (R)-3-Amino-2-methylpropanoate. (R)-3-Ureidoisobutyrate + H2O <=> (R)-3-Amino-2-methylpropanoate + CO2 + Ammonia (R04666, EC 3.5.1.6). Catalysed by beta-ureidopropionase / N-carbamoyl-L-amino-acid hydrolase: FNA67_01875, FNA67_21415.

De novo pyrimidine biosynthesis, glutamine (+ PRPP) => UMP (module M00051, partly present):
(1) L-Glutamine => Carbamoyl phosphate. 2 ATP + L-Glutamine + HCO3- + H2O <=> 2 ADP + Orthophosphate + L-Glutamate + Carbamoyl phosphate (R00575, EC 6.3.5.5). Catalysed by carbamoyl-phosphate synthase large subunit: carB (FNA67_15695); carbamoyl-phosphate synthase small subunit: carA (FNA67_15630).
(2) Carbamoyl phosphate => N-Carbamoyl-L-aspartate. Carbamoyl phosphate + L-Aspartate <=> Orthophosphate + N-Carbamoyl-L-aspartate (R01397, EC 2.1.3.2). Catalysed by aspartate carbamoyltransferase catalytic subunit: FNA67_12930.
(3) N-Carbamoyl-L-aspartate <=> (S)-Dihydroorotate. (S)-Dihydroorotate + H2O <=> N-Carbamoyl-L-aspartate (R01993, EC 3.5.2.3). Catalysed by dihydroorotase: FNA67_12935, FNA67_05495, FNA67_10480.
(4) (S)-Dihydroorotate <=> Orotate. (S)-Dihydroorotate + Quinone <=> Orotate + Hydroquinone (R01868, EC 1.3.5.2). Catalysed by dihydroorotate dehydrogenase: FNA67_04010.
(5) Orotate + 5-Phospho-alpha-D-ribose 1-diphosphate <=> Orotidine 5'-phosphate. Orotidine 5'-phosphate + Diphosphate <=> Orotate + 5-Phospho-alpha-D-ribose 1-diphosphate (R01870, EC 2.4.2.10). Catalysed by orotate phosphoribosyltransferase: FNA67_09245.
(6) Orotidine 5'-phosphate => UMP. Orotidine 5'-phosphate <=> UMP + CO2 (R00965, EC 4.1.1.23). Catalysed by orotidine-5'-phosphate decarboxylase: pyrF (FNA67_21150).

Pyrimidine deoxyribonucleotide biosynthesis, UDP => dTTP (module M00938, partly present):
(1) UDP => dUDP. dUDP + Thioredoxin disulfide + H2O <=> Thioredoxin + UDP (R02018, EC 1.17.4.1). Catalysed by ribonucleoside-diphosphate reductase alpha chain: FNA67_12015, nrdE (FNA67_12040); ribonucleoside-diphosphate reductase beta chain: nrdF (FNA67_12045).
(2) dUDP <=> dUTP. Reaction R02331. No gene is listed for this step.
(3) dUTP => dUMP. dUTP + H2O <=> dUMP + Diphosphate (R02100, EC 3.6.1.23). Catalysed by dUTP diphosphatase: FNA67_21740.
(4) dUMP => dTMP. dUMP + 5,10-Methylenetetrahydrofolate <=> Dihydrofolate + dTMP (R02101, EC 2.1.1.45). Catalysed by thymidylate synthase: FNA67_14725.
(5) dTMP => dTDP. ATP + dTMP <=> ADP + dTDP (R02094, EC 2.7.4.9). Catalysed by dTMP kinase: FNA67_10755.
(6) dTDP <=> dTTP. Reaction R02093. No gene is listed for this step.

Pyrimidine ribonucleotide biosynthesis, UMP => UDP/UTP,CDP/CTP (module M00052, partly present):
(1) UMP <=> UDP. ATP + UMP <=> ADP + UDP (R00158, EC 2.7.4.22). Catalysed by uridylate kinase: FNA67_10050.
(2) UDP <=> UTP. Reaction R00156. No gene is listed for this step.
(3) UTP => CTP. ATP + UTP + Ammonia <=> ADP + Orthophosphate + CTP (R00571, EC 6.3.4.2). Catalysed by CTP synthase: FNA67_10220. Alternatively: ATP + UTP + L-Glutamine + H2O <=> ADP + Orthophosphate + CTP + L-Glutamate (R00573, EC 6.3.4.2). Catalysed by CTP synthase: FNA67_10220.
(4) CTP <=> CDP. Reaction R00570. No gene is listed for this step.

Further reactions:
* Uracil => (Z)-3-Ureidoacrylate peracid. Uracil + Reduced FMN + Oxygen <=> (Z)-3-Ureidoacrylate peracid + FMN (R09936, EC 1.14.99.46). Catalysed by flavin reductase: FNA67_07515.
* Uracil => UMP. UMP + Diphosphate <=> Uracil + 5-Phospho-alpha-D-ribose 1-diphosphate (R00966, EC 2.4.2.9). Catalysed by uracil phosphoribosyltransferase: FNA67_00540.
* UMP => Uridine. UMP + H2O <=> Uridine + Orthophosphate (R00963, EC 3.1.3.5). Catalysed by 5'/3'-nucleotidase: surE (FNA67_11410); 5'-nucleotidase / UDP-sugar diphosphatase: FNA67_16360.
* Uracil <=> Pseudouridine 5'-phosphate. Uracil + D-Ribose 5-phosphate <=> Pseudouridine 5'-phosphate + H2O (R01055, EC 4.2.1.70). Catalysed by pseudouridylate synthase: FNA67_20080.
* dUMP => dUDP. ATP + dUMP <=> ADP + dUDP (R02098, EC 2.7.4.9). Catalysed by dTMP kinase: FNA67_10755.
* dUMP => Deoxyuridine. dUMP + H2O <=> Deoxyuridine + Orthophosphate (R02102, EC 3.1.3.5, 3.1.3.89). Catalysed by 5'/3'-nucleotidase: surE; 5'-nucleotidase: FNA67_05485; 5'-nucleotidase / UDP-sugar diphosphatase: FNA67_16360.
* Deoxyuridine => dUMP. ATP + Deoxyuridine <=> ADP + dUMP (R02099, EC 2.7.1.21). Catalysed by thymidine kinase: FNA67_15805.
* Deoxyuridine <=> Uracil. Deoxyuridine + Orthophosphate <=> Uracil + 2-Deoxy-D-ribose 1-phosphate (R02484, EC 2.4.2.4). Catalysed by thymidine phosphorylase: deoA (FNA67_00550).
* dTMP => Thymidine. dTMP + H2O <=> Thymidine + Orthophosphate (R01569, EC 3.1.3.5, 3.1.3.89). Catalysed by 5'/3'-nucleotidase: surE; 5'-nucleotidase: FNA67_05485; 5'-nucleotidase / UDP-sugar diphosphatase: FNA67_16360.
* Thymidine => dTMP. ATP + Thymidine <=> ADP + dTMP (R01567, EC 2.7.1.21). Catalysed by thymidine kinase: FNA67_15805.
* Thymidine <=> Thymine + 2-Deoxy-D-ribose 1-phosphate. Thymidine + Orthophosphate <=> Thymine + 2-Deoxy-D-ribose 1-phosphate (R01570, EC 2.4.2.4). Catalysed by thymidine phosphorylase: deoA.
* dTTP => dTMP. dTTP + H2O <=> dTMP + Diphosphate (R11323, EC 3.6.1.9, 3.6.1.-). Catalysed by nucleoside triphosphate diphosphatase: mazG (FNA67_10775); nucleoside triphosphate pyrophosphatase: FNA67_04255, FNA67_21060.
* UTP => UMP. UTP + H2O <=> UMP + Diphosphate (R00662, EC 3.6.1.9, 3.6.1.-). Catalysed by nucleoside triphosphate diphosphatase: mazG; nucleoside triphosphate pyrophosphatase: FNA67_04255, FNA67_21060.
* CTP => CMP. CTP + H2O <=> CMP + Diphosphate (R00515, EC 3.6.1.9, 3.6.1.-). Catalysed by nucleoside triphosphate diphosphatase: mazG; nucleoside triphosphate pyrophosphatase: FNA67_04255, FNA67_21060.
* Cytosine => Uracil. Cytosine + H2O <=> Uracil + Ammonia (R00974, EC 3.5.4.1). Catalysed by cytosine/creatinine deaminase: FNA67_05080.
* CMP => Cytidine. CMP + H2O <=> Cytidine + Orthophosphate (R00511, EC 3.1.3.5). Catalysed by 5'/3'-nucleotidase: surE; 5'-nucleotidase / UDP-sugar diphosphatase: FNA67_16360.
* CMP <=> CDP. ATP + CMP <=> ADP + CDP (R00512, EC 2.7.4.25). Catalysed by CMP/dCMP kinase: FNA67_00830.
* CDP => dCDP. dCDP + Thioredoxin disulfide + H2O <=> Thioredoxin + CDP (R02024, EC 1.17.4.1). Catalysed by ribonucleoside-diphosphate reductase alpha chain: FNA67_12015, nrdE; ribonucleoside-diphosphate reductase beta chain: nrdF.
* dCMP => dUMP. dCMP + H2O <=> dUMP + Ammonia (R01663, EC 3.5.4.12). Catalysed by dCMP deaminase: FNA67_02880.
* dCMP => Deoxycytidine. dCMP + H2O <=> Deoxycytidine + Orthophosphate (R01664, EC 3.1.3.5, 3.1.3.89). Catalysed by 5'/3'-nucleotidase: surE; 5'-nucleotidase: FNA67_05485; 5'-nucleotidase / UDP-sugar diphosphatase: FNA67_16360.
* dCMP <=> dCDP. ATP + dCMP <=> ADP + dCDP (R01665, EC 2.7.4.25). Catalysed by CMP/dCMP kinase: FNA67_00830.
* Deoxycytidine => Deoxyuridine. Deoxycytidine + H2O <=> Deoxyuridine + Ammonia (R02485, EC 3.5.4.5). Catalysed by cytidine deaminase: FNA67_00565, cdd (FNA67_21330).
* dCTP => dUTP. dCTP + H2O <=> dUTP + Ammonia (R02325, EC 3.5.4.13). Catalysed by dCTP deaminase: FNA67_03835.
* Cytidine => Uridine. Cytidine + H2O <=> Uridine + Ammonia (R01878, EC 3.5.4.5). Catalysed by cytidine deaminase: FNA67_00565, cdd.
* 5-Methylcytosine => Thymine. 5-Methylcytosine + H2O <=> Thymine + Ammonia (R01411, EC 3.5.4.1). Catalysed by cytosine/creatinine deaminase: FNA67_05080.
* 2',3'-Cyclic UMP => 3'-UMP. 2',3'-Cyclic UMP + H2O <=> 3'-UMP (R03538, EC 3.1.4.16). Catalysed by 2',3'-cyclic-nucleotide 2'-phosphodiesterase / 3'-nucleotidase: FNA67_15645; 2',3'-cyclic-nucleotide 2'-phosphodiesterase: FNA67_17995.
* 3'-UMP => Uridine. 3'-UMP + H2O <=> Uridine + Orthophosphate (R01877, EC 3.1.3.6). Catalysed by 2',3'-cyclic-nucleotide 2'-phosphodiesterase / 3'-nucleotidase: FNA67_15645; 5'/3'-nucleotidase: surE.
* 2',3'-Cyclic CMP => 3'-CMP. 2',3'-Cyclic CMP + H2O <=> 3'-CMP (R03929, EC 3.1.4.16). Catalysed by 2',3'-cyclic-nucleotide 2'-phosphodiesterase / 3'-nucleotidase: FNA67_15645; 2',3'-cyclic-nucleotide 2'-phosphodiesterase: FNA67_17995.
* 3'-CMP => Cytidine. 3'-CMP + H2O <=> Cytidine + Orthophosphate (R02370, EC 3.1.3.6). Catalysed by 2',3'-cyclic-nucleotide 2'-phosphodiesterase / 3'-nucleotidase: FNA67_15645; 5'/3'-nucleotidase: surE.

Modules complete in this genome:
* Pyrimidine degradation, uracil => beta-alanine, thymine => 3-aminoisobutanoate (M00046)
